Cell cycle organisation > mitosis and meiosis > metaphase to anaphase transition > Anaphase-Promoting Complex/Cyclosome (APC/C)-dependent ubiquitination > E2 ubiquitin-conjugating protein
Utricularia gibba, MapMan bin assignment (PLAZA 5.0)

Identifier: 13.3.3.1.2
Parent bin: Cell cycle organisation > mitosis and meiosis > metaphase to anaphase transition > Anaphase-Promoting Complex/Cyclosome (APC/C)-dependent ubiquitination

Genes assigned to this bin (2):
- unitig_8.g3650
- unitig_22.g5695
